Molybdopterin biosynthesis in Kribbella antibiotica

Class: Cofactor biosynthesis. Proteins placed by automatic annotation (unreviewed entries).

Member: molybdopterin molybdotransferase (EC 2.10.1.1). Genes: E1263_05265 (A0A4R4ZSK7), E1263_06080 (A0A4V2YQF2)
  adenylyl-molybdopterin + molybdate = Mo-molybdopterin + AMP + H(+) [RHEA:35047]
Member: GTP 3',8-cyclase (EC 4.1.99.22). Genes: moaA (E1263_26320, A0A4R4ZBA6)
  GTP + AH2 + S-adenosyl-L-methionine = (8S)-3',8-cyclo-7,8-dihydroguanosine 5'-triphosphate + 5'-deoxyadenosine + L-methionine + A + H(+) [RHEA:49576]
Member: cyclic pyranopterin monophosphate synthase (EC 4.6.1.17). Genes: moaC (E1263_05270, A0A4R4ZV06)
  (8S)-3',8-cyclo-7,8-dihydroguanosine 5'-triphosphate = cyclic pyranopterin phosphate + diphosphate [RHEA:49580]
Other members. Genes: E1263_05275 (A0A4R4ZT80)
